Thymidylate biosynthesis in Haloglomus halophilum ZY41

Genome GCF_024298885.1 (Euryarchaeota); 3 of 7 orthologous groups present.

- Dcd, dCTP deaminase (COG0717; EC 3.5.4.13): NL114_RS03750 (WP_254823460.1, 195 aa), NL114_RS12730 (WP_254821295.1, 174 aa)
  dCTP + H2O + H(+) = dUTP + NH4(+)
- ThyX, Thymidylate synthase, FAD-dependent (COG1351; EC 2.1.1.148): NL114_RS19650 (WP_254822613.1, 239 aa)
  dUMP + (6R)-5,10-methylene-5,6,7,8-tetrahydrofolate + NADPH + H(+) = dTMP + (6S)-5,6,7,8-tetrahydrofolate + NADP(+)
- Tmk, Thymidylate kinase (COG0125; EC 2.7.4.9): NL114_RS06010 (WP_254823887.1, 200 aa)
  dTMP + ATP = dTDP + ADP
Not found in this genome: NrdD (COG1328), Dut (COG0756), Dut2 (COG4508), ThyA (COG0207)
